Threonine and Lysine Metabolism in Cyclobacterium marinum DSM 745
Subsystem of EMBL GEMs Cyclobacterium marinum DSM 745, a genome-scale metabolic model of Cyclobacterium marinum DSM 745. It holds 12 reactions and 15 genes.
The model file names no subsystems; reactions are grouped by the subsystem or pathway that their identifiers have in BiGG, VMH, KEGG or MetaCyc, so a group may be only a fragment of its pathway.

1. Aspartate kinase (ASPK), EC 2.7.2.4
   L-Aspartate + ATP <-> 4-Phospho-L-aspartate + ADP  (cytosol)
   Genes: WP_014018439.1 or WP_014019196.1

2. Aspartate-semialdehyde dehydrogenase (ASAD), EC 1.2.1.11
   L-Aspartate 4-semialdehyde + Nicotinamide adenine dinucleotide phosphate + Phosphate <-> 4-Phospho-L-aspartate + H+ + Nicotinamide adenine dinucleotide phosphate - reduced  (cytosol)
   Genes: WP_014019982.1

3. L-allo-threonine dehydrogenase (ATHRDHr), EC 1.1.1.381
   L-Allo-threonine + Nicotinamide adenine dinucleotide phosphate <-> L-2-Amino-3-oxobutanoate + H+ + Nicotinamide adenine dinucleotide phosphate - reduced  (cytosol)
   Genes: WP_014019867.1

4. Homoserine dehydrogenase (NADPH) (HSDy), EC 1.1.1.3
   L-Homoserine + Nicotinamide adenine dinucleotide phosphate <-> L-Aspartate 4-semialdehyde + H+ + Nicotinamide adenine dinucleotide phosphate - reduced  (cytosol)
   Genes: WP_014018439.1

5. Dihydrodipicolinate synthase (DHDPS)
   L-Aspartate 4-semialdehyde + Pyruvate -> 2,3-Dihydrodipicolinate + H+ + 2 H2O  (cytosol)
   Genes: WP_014018127.1 or WP_014022345.1

6. Dihydrodipicolinate reductase (NADPH) (DHDPRy), EC 1.3.1.26
   2,3-Dihydrodipicolinate + H+ + Nicotinamide adenine dinucleotide phosphate - reduced -> Nicotinamide adenine dinucleotide phosphate + 2,3,4,5-Tetrahydrodipicolinate  (cytosol)
   Genes: WP_014022383.1

7. Tetrahydrodipicolinate succinylase (THDPS), EC 2.3.1.117
   H2O + Succinyl-CoA + 2,3,4,5-Tetrahydrodipicolinate -> Coenzyme A + N-Succinyl-2-L-amino-6-oxoheptanedioate  (cytosol)
   Genes: WP_014020359.1 or WP_014022274.1

8. Succinyldiaminopimelate transaminase (SDPTA), EC 2.6.1.17
   2-Oxoglutarate + N-Succinyl-LL-2,6-diaminoheptanedioate <-> L-Glutamate + N-Succinyl-2-L-amino-6-oxoheptanedioate  (cytosol)
   Genes: WP_014020669.1

9. Succinyl-diaminopimelate desuccinylase (SDPDS), EC 3.5.1.18
   H2O + N-Succinyl-LL-2,6-diaminoheptanedioate -> LL-2,6-Diaminoheptanedioate + Succinate  (cytosol)
   Genes: WP_014022776.1

10. Diaminopimelate epimerase (DAPE), EC 5.1.1.7
   LL-2,6-Diaminoheptanedioate <-> Meso-2,6-Diaminoheptanedioate  (cytosol)
   Genes: WP_014019840.1

11. Diaminopimelate decarboxylase (DAPDC), EC 4.1.1.20
   Meso-2,6-Diaminoheptanedioate + H+ -> CO2 + L-Lysine  (cytosol)
   Genes: WP_014019115.1

12. Threonine synthase (THRS), EC 4.2.3.1
   H2O + O-Phospho-L-homoserine -> Phosphate + L-Threonine  (cytosol)
   Genes: WP_014018437.1 or WP_014020474.1